Protein biosynthesis > translation initiation > Pre-Initiation Complex (PIC) module > eIF3 mRNA-to-PIC binding complex > component eIF3i
Trochodendron aralioides, MapMan bin assignment (PLAZA 5.0)

Identifier: 17.4.1.3.9
Parent bin: Protein biosynthesis > translation initiation > Pre-Initiation Complex (PIC) module > eIF3 mRNA-to-PIC binding complex

Genes assigned to this bin (2):
- TAR628G1324
- TAR376G0581
